Pathway: Biotin metabolism - Camponotus floridanus (Florida carpenter ant)
KEGG pathway cfo00780
Organism: Camponotus floridanus (Florida carpenter ant) (Eukaryotes > Animals > Insects > Hymenoptera)
The steps and any description are KEGG's general ones. This genome's genes are matched to them by orthology.
Class: Metabolism > Metabolism of cofactors and vitamins

Biotin (vitamin H or vitamin B7) is the essential cofactor of biotin-dependent carboxylases, such as pyruvate carboxylase and acetyl-CoA carboxylase. Mammals cannot synthesize biotin, while in bacteria, fungi, and plants it is synthesized from pimelate thioester through different pathways. In E. coli and many organisms, pimelate thioester is derived from malonyl-ACP. The pathway starts with the methylation to malonyl-ACP methyl ester, followed by the fatty acid chain elongation cycle to form pimeloyl-ACP methyl ester, which is then demethylated to form pimeloyl-ACP. Pimeloyl-ACP is converted to biotin through the final four steps in the biotin bicyclic ring assembly, which are conserved among biotin-producing organisms. In B. subtilis, biotin is derived from pimeloyl-ACP formed by oxidative cleavage of long-chain acyl-ACPs. Some bacteria synthesize biotin from pimeloyl-CoA derived from pimelate. Biotin is covalently attached to biotin-dependent carboxylase by biotin protein ligase, also known as holocarboxylase synthase in mammals, to form an active holocarboxylase. After degradation of the biotinylated carboxylase into biocytin, it is further degraded by biotinidase to release free biotin, which is recycled in holocarboxylase synthesis. Biotin is catabolized by beta-oxidation of the valeric acid side chain or oxidation of sulfur in the heterocyclic ring.

Reactions:
Malonyl-[acp] methyl ester => 3-Ketoglutaryl-[acp] methyl ester. Malonyl-[acp] methyl ester + Malonyl-[acyl-carrier protein] <=> 3-Ketoglutaryl-[acp] methyl ester + CO2 + Acyl-carrier protein (R10115, EC 2.3.1.179). Catalysed by 3-oxoacyl-[acyl-carrier-protein] synthase II: 105255441, 105259556, 112638076, 112638626, 112638687, 112639846.
Glutaryl-[acp] methyl ester => 3-Ketopimeloyl-[acp] methyl ester. Glutaryl-[acp] methyl ester + Malonyl-[acyl-carrier protein] <=> 3-Ketopimeloyl-[acp] methyl ester + CO2 + Acyl-carrier protein (R10119, EC 2.3.1.179). Catalysed by 3-oxoacyl-[acyl-carrier-protein] synthase II: 105255441, 105259556, 112638076, 112638626, 112638687, 112639846.
Biotin => Biotinyl-5'-AMP. ATP + Biotin <=> Diphosphate + Biotinyl-5'-AMP (R01074, EC 6.3.4.10, 6.3.4.11, 6.3.4.15, 6.3.4.9). Catalysed by biotin---protein ligase: Hcs (105254823).
Biotinyl-5'-AMP => Holo-[carboxylase]. Biotinyl-5'-AMP + Apo-[carboxylase] <=> AMP + Holo-[carboxylase] (R05145, EC 6.3.4.10, 6.3.4.11, 6.3.4.15, 6.3.4.9). Catalysed by biotin---protein ligase: Hcs.
